A KEGG organism pathway
Organism: Marivivens sp. JLT3646 (Prokaryotes > Bacteria > Alphaproteobacteria > Marivivens)
Genes are placed on KEGG's reference pathway by orthology. The organism may not use every step.

[Reaction sequence 1]
1. Pyruvate + Thiamin diphosphate => 2-(alpha-Hydroxyethyl)thiamine diphosphate. Pyruvate + Thiamin diphosphate <=> 2-(alpha-Hydroxyethyl)thiamine diphosphate + CO2 (R00014, EC 1.2.4.1). Catalysed by pyruvate dehydrogenase E1 component subunit alpha: BSK21_07645; pyruvate dehydrogenase E1 component subunit beta: BSK21_07650.
2. 2-(alpha-Hydroxyethyl)thiamine diphosphate + Enzyme N6-(lipoyl)lysine <=> [Dihydrolipoyllysine-residue acetyltransferase] S-acetyldihydrolipoyllysine + Thiamin diphosphate (R03270, EC 1.2.4.1). Catalysed by pyruvate dehydrogenase E1 component subunit alpha: BSK21_07645; pyruvate dehydrogenase E1 component subunit beta: BSK21_07650.
3. [Dihydrolipoyllysine-residue acetyltransferase] S-acetyldihydrolipoyllysine <=> Acetyl-CoA + Enzyme N6-(dihydrolipoyl)lysine. Acetyl-CoA + Enzyme N6-(dihydrolipoyl)lysine <=> CoA + [Dihydrolipoyllysine-residue acetyltransferase] S-acetyldihydrolipoyllysine (R02569, EC 2.3.1.12). Catalysed by pyruvate dehydrogenase E2 component (dihydrolipoyllysine-residue acetyltransferase): BSK21_07655.
  Alternative to steps 1-3: Pyruvate => Acetyl-CoA. Pyruvate + CoA + NAD+ <=> Acetyl-CoA + CO2 + NADH + H+ (R00209, EC 1.2.1.104). Catalysed by pyruvate dehydrogenase E1 component subunit alpha: BSK21_07645; pyruvate dehydrogenase E1 component subunit beta: BSK21_07650; dihydrolipoyl dehydrogenase: BSK21_05030, BSK21_11485; pyruvate dehydrogenase E2 component (dihydrolipoyllysine-residue acetyltransferase): BSK21_07655.
4. Enzyme N6-(dihydrolipoyl)lysine <=> Enzyme N6-(lipoyl)lysine. Enzyme N6-(dihydrolipoyl)lysine + NAD+ <=> Enzyme N6-(lipoyl)lysine + NADH + H+ (R07618, EC 1.8.1.4). Catalysed by dihydrolipoyl dehydrogenase: BSK21_05030, BSK21_11485.

[Reaction sequence 2]
1. Acetyl-CoA <=> Acetyl phosphate. Acetyl-CoA + Orthophosphate <=> CoA + Acetyl phosphate (R00230, EC 2.3.1.8). Catalysed by phosphate acetyltransferase: BSK21_12430.
2. Acetyl phosphate <=> Acetate. ATP + Acetate <=> ADP + Acetyl phosphate (R00315, EC 2.7.2.1). Catalysed by acetate kinase: BSK21_01710.

[Reaction sequence 3]
1. (S)-Malate <=> Pyruvate + CO2. (S)-Malate + NADP+ <=> Pyruvate + CO2 + NADPH + H+ (R00216, EC 1.1.1.40). Catalysed by malate dehydrogenase (oxaloacetate-decarboxylating)(NADP+): BSK21_04000, BSK21_14120.
2. Pyruvate <=> Phosphoenolpyruvate. ATP + Pyruvate + Orthophosphate <=> AMP + Phosphoenolpyruvate + Diphosphate (R00206, EC 2.7.9.1). Catalysed by pyruvate, orthophosphate dikinase: BSK21_09805.

[Further reactions]
  Oxaloacetate <=> (S)-Malate. (S)-Malate + NAD+ <=> Oxaloacetate + NADH + H+ (R00342, EC 1.1.1.37). Catalysed by malate dehydrogenase: BSK21_11450.
  Pyruvate <=> Phosphoenolpyruvate. ATP + Pyruvate + H2O <=> AMP + Phosphoenolpyruvate + Orthophosphate (R00199, EC 2.7.9.2). Catalysed by pyruvate, water dikinase: BSK21_00680, BSK21_00685.
  Phosphoenolpyruvate => Pyruvate. ATP + Pyruvate <=> ADP + Phosphoenolpyruvate (R00200, EC 2.7.1.40). Catalysed by pyruvate kinase: BSK21_02055.
  Acetate <=> Acetyl adenylate. ATP + Acetate <=> Diphosphate + Acetyl adenylate (R00316, EC 6.2.1.1). Catalysed by acetyl-CoA synthetase: BSK21_15280.
  Acetyl adenylate <=> Acetyl-CoA. Acetyl adenylate + CoA <=> AMP + Acetyl-CoA (R00236, EC 6.2.1.1). Catalysed by acetyl-CoA synthetase: BSK21_15280.
  Acetyl-CoA => Acetoacetyl-CoA. 2 Acetyl-CoA <=> CoA + Acetoacetyl-CoA (R00238, EC 2.3.1.9). Catalysed by acetyl-CoA C-acetyltransferase: BSK21_01795, BSK21_04065, BSK21_05865, BSK21_09265, BSK21_13160, BSK21_15095, BSK21_15340.
  Acetyl-CoA => (S)-Malate. (S)-Malate + CoA <=> Acetyl-CoA + H2O + Glyoxylate (R00472, EC 2.3.3.9). Catalysed by malate synthase: BSK21_03925.
  Pyruvate => Oxaloacetate. ATP + Pyruvate + HCO3- <=> ADP + Orthophosphate + Oxaloacetate (R00344, EC 6.4.1.1). Catalysed by pyruvate carboxylase: BSK21_04190.
  Acetyl-CoA => Malonyl-CoA. ATP + Acetyl-CoA + HCO3- <=> ADP + Orthophosphate + Malonyl-CoA (R00742, EC 6.4.1.2). Catalysed by acetyl-CoA carboxylase, biotin carboxylase subunit: BSK21_03465; acetyl-CoA carboxylase carboxyl transferase subunit alpha: BSK21_02025; acetyl-CoA carboxylase carboxyl transferase subunit beta: BSK21_12835; acetyl-CoA carboxylase biotin carboxyl carrier protein: BSK21_03470.
  Acetyl-CoA => alpha-Isopropylmalate. alpha-Isopropylmalate + CoA <=> Acetyl-CoA + 3-Methyl-2-oxobutanoic acid + H2O (R01213, EC 2.3.3.13). Catalysed by 2-isopropylmalate synthase: BSK21_02305, BSK21_06185.
  Pyruvate <=> (R)-Lactate. (R)-Lactate + Quinone <=> Pyruvate + Hydroquinone (R11591, EC 1.1.5.12). Catalysed by D-lactate dehydrogenase (quinone): BSK21_15175.
  (R)-Lactate => Pyruvate. (R)-Lactate + 2 Ferricytochrome c <=> Pyruvate + 2 Ferrocytochrome c + 2 H+ (R00197, EC 1.1.2.4). Catalysed by D-lactate dehydrogenase (cytochrome): BSK21_09560.
  (R)-Lactate <=> Pyruvate. (R)-Lactate + NAD+ <=> Pyruvate + NADH + H+ (R00704, EC 1.1.1.28). Catalysed by D-lactate dehydrogenase (quinone): BSK21_15175.
  Oxaloacetate <=> Phosphoenolpyruvate. ATP + Oxaloacetate <=> ADP + Phosphoenolpyruvate + CO2 (R00341, EC 4.1.1.49). Catalysed by phosphoenolpyruvate carboxykinase (ATP): BSK21_01030.
  Phosphoenolpyruvate => Pyruvate. Nucleoside triphosphate + Pyruvate <=> NDP + Phosphoenolpyruvate (R02320, EC 2.7.1.40). Catalysed by pyruvate kinase: BSK21_02055.
  (S)-Malate <=> Fumarate. (S)-Malate <=> Fumarate + H2O (R01082, EC 4.2.1.2). Catalysed by fumarate hydratase, class II: BSK21_07175.
  (S)-Lactate => Pyruvate. (S)-Lactate + 2 Ferricytochrome c <=> Pyruvate + 2 Ferrocytochrome c + 2 H+ (R00196, EC 1.1.2.3). Catalysed by L-lactate dehydrogenase (cytochrome): BSK21_00260, BSK21_15170.
  Acetaldehyde <=> Acetate. Acetaldehyde + NAD+ + H2O <=> Acetate + NADH + H+ (R00710, EC 1.2.1.3). Catalysed by aldehyde dehydrogenase (NAD+): BSK21_00035, BSK21_11095.
  Acetaldehyde <=> Acetate. Acetaldehyde + NADP+ + H2O <=> Acetate + NADPH + H+ (R00711, EC 1.2.1.-). Catalysed by aldehyde dehydrogenase: BSK21_15295.
  Ethanol <=> Acetaldehyde. Ethanol + NAD+ <=> Acetaldehyde + NADH + H+ (R00754, EC 1.1.1.1). Catalysed by S-(hydroxymethyl)glutathione dehydrogenase / alcohol dehydrogenase: BSK21_13035.
  (R)-S-Lactoylglutathione => (R)-Lactate. (R)-S-Lactoylglutathione + H2O <=> Glutathione + (R)-Lactate (R01736, EC 3.1.2.6). Catalysed by hydroxyacylglutathione hydrolase: BSK21_10645.
  (R)-Lactaldehyde <=> Methylglyoxal. (R)-Lactaldehyde + NAD+ <=> Methylglyoxal + NADH + H+ (R02527, EC 1.1.1.79). Catalysed by glyoxylate/hydroxypyruvate reductase: BSK21_11050.
  (R)-S-Lactoylglutathione <=> Methylglyoxal. (R)-S-Lactoylglutathione <=> Glutathione + Methylglyoxal (R02530, EC 4.4.1.5). Catalysed by lactoylglutathione lyase: BSK21_08235.
  Ethanol <=> Acetaldehyde. Ethanol + 2 Ferricytochrome c <=> 2 Ferrocytochrome c + Acetaldehyde + 2 H+ (R05198, EC 1.1.2.8). Catalysed by alcohol dehydrogenase (cytochrome c): BSK21_13770.

[Compounds on the reference map, across all species]
Pyruvate; Acetyl-CoA; Acetate; Oxaloacetate; Succinate; Formate; Thiamin diphosphate; Phosphoenolpyruvate; Malonyl-CoA; Acetaldehyde; Fumarate; (S)-Malate; (S)-Lactate; Acetyl phosphate; (R)-Lactate; Acetoacetyl-CoA; (S)-Lactaldehyde; Ethanol; Methylglyoxal; (R)-Lactaldehyde; (R)-2-Hydroxybutane-1,2,4-tricarboxylate; (R)-2-Ethylmalate; alpha-Isopropylmalate; Acetylenedicarboxylate; (R)-S-Lactoylglutathione; 2-Hydroxyethylenedicarboxylate; 2-(alpha-Hydroxyethyl)thiamine diphosphate; Acetyl adenylate; 2-Propylmalate; Enzyme N6-(lipoyl)lysine; Enzyme N6-(dihydrolipoyl)lysine; [Dihydrolipoyllysine-residue acetyltransferase] S-acetyldihydrolipoyllysine

Name of this pathway: Pyruvate metabolism - Marivivens sp. JLT3646
KEGG pathway don00620
Class: Metabolism > Carbohydrate metabolism

[Modules complete in this genome]
  Phosphate acetyltransferase-acetate kinase pathway, acetyl-CoA => acetate (M00579)
  Pyruvate oxidation, pyruvate => acetyl-CoA (M00307)
  CAM (Crassulacean acid metabolism), light (M00169)

[Related pathways]
  Glycolysis / Gluconeogenesis; Citrate cycle (TCA cycle); Fatty acid biosynthesis; Alanine, aspartate and glutamate metabolism; Glycine, serine and threonine metabolism; Valine, leucine and isoleucine biosynthesis; Lysine biosynthesis; Glyoxylate and dicarboxylate metabolism; Propanoate metabolism; Butanoate metabolism; Nicotinate and nicotinamide metabolism
